Cell wall organisation > cellulose > cellulose synthase complex (CSC) > microtubule-dependent CSC insertion > matrix polysaccharide-trafficking kinesin (FRA)
Elaeis guineensis, MapMan bin assignment (PLAZA 5.0)

Identifier: 21.1.1.4.4
Parent bin: Cell wall organisation > cellulose > cellulose synthase complex (CSC) > microtubule-dependent CSC insertion

Genes assigned to this bin (2):
- p5.00_sc00037_p0079
- p5.00_sc00335_p0005
